Isopentenyl diphosphate biosynthesis via DXP pathway in Paucilactobacillus oligofermentans DSM 15707 = LMG 22743

Class: Isoprenoid biosynthesis. Proteins placed by automatic annotation (unreviewed entries).

Sub-pathway: isopentenyl diphosphate from 1-deoxy-D-xylulose 5-phosphate
Step 3 of 6: 4-(cytidine 5'-diphospho)-2-C-methyl-D-erythritol kinase (EC 2.7.1.148). Genes: ispE (FC70_GL000066, A0A0R1RVA0)
  4-CDP-2-C-methyl-D-erythritol + ATP = 4-CDP-2-C-methyl-D-erythritol 2-phosphate + ADP + H(+) [RHEA:18437]
